One subsystem of EMBL GEMs Celeribacter marinus IMCC 12053, a genome-scale metabolic model of Celeribacter marinus IMCC 12053: 98 reactions and 47 genes.
The model file names no subsystems; reactions are grouped by the subsystem or pathway that their identifiers have in BiGG, VMH, KEGG or MetaCyc, so a group may be only a fragment of its pathway.

1. 2',3'-cyclic-nucleotide phosphodiesterase (UMP) (periplasm), EC 3.1.4.16
   2',3'-Cyclic UMP + H2O -> 3'-UMP + H+  (periplasm)
   Genes: WP_062220981.1

2. 3'-nucleotidase (UMP) (periplasm), EC 3.1.3.6
   3'-UMP + H2O -> Phosphate + Uridine  (periplasm)
   Genes: WP_062220981.1

3. 2',3'-cyclic-nucleotide phosphodiesterase (CMP) (periplasm), EC 3.1.4.16
   2',3'-Cyclic CMP + H2O -> 3'-cmp + H+  (periplasm)
   Genes: WP_062220981.1

4. 3'-nucleotidase (CMP) (periplasm), EC 3.1.3.6
   3'-cmp + H2O -> Cytidine + Phosphate  (periplasm)
   Genes: WP_062220981.1

5. 2',3'-cyclic-nucleotide phosphodiesterase (AMP) (periplasm), EC 3.1.4.16
   2',3'-Cyclic AMP + H2O -> 3'-AMP + H+  (periplasm)
   Genes: WP_062220981.1

6. 3'-nucleotidase (AMP) (periplasm), EC 3.1.3.6
   3'-AMP + H2O -> Adenosine + Phosphate  (periplasm)
   Genes: WP_062220981.1

7. 2',3'-cyclic-nucleotide phosphodiesterase (GMP) (periplasm), EC 3.1.4.16
   2',3'-Cyclic GMP + H2O -> 3'-GMP + H+  (periplasm)
   Genes: WP_062220981.1

8. 3'-nucleotidase (GMP) (periplasm), EC 3.1.3.6
   3'-GMP + H2O -> Guanosine + Phosphate  (periplasm)
   Genes: WP_062220981.1

9. Adenylate kinase, EC 2.7.4.3
   AMP + ATP <-> 2 ADP  (cytosol)
   Genes: WP_062220447.1

10. Adentylate kinase (GTP), EC 2.7.4.4
   AMP + GTP <-> ADP + GDP  (cytosol)
   Genes: WP_062220447.1

11. AMP nucleosidase, EC 3.2.2.4
   AMP + H2O -> Adenine + Alpha-D-Ribose 5-phosphate  (cytosol)
   Genes: WP_082389133.1

12. Adenine deaminase, EC 3.5.4.2
   Adenine + H+ + H2O -> Hypoxanthine + Ammonium  (cytosol)
   Genes: WP_062214959.1

13. Hypoxanthine dehydrogenase, EC 1.17.1.4
   H2O + Hypoxanthine + NAD+ -> H+ + NADH + Xanthine  (cytosol)
   Genes: WP_062221208.1 or (WP_062220267.1 and WP_062220269.1)

14. Purine-nucleoside phosphorylase (Xanthosine), EC 2.4.2.1
   Phosphate + Xanthosine <-> Alpha-D-Ribose 1-phosphate + Xanthine  (cytosol)
   Genes: WP_062218726.1 or WP_062220351.1

15. Purine-nucleoside phosphorylase (Adenosine), EC 2.4.2.1
   Adenosine + Phosphate <-> Adenine + Alpha-D-Ribose 1-phosphate  (cytosol)
   Genes: WP_062218726.1 or WP_062220351.1

16. Adenine phosphoribosyltransferase, EC 2.4.2.8
   Adenine + 5-Phospho-alpha-D-ribose 1-diphosphate -> AMP + Diphosphate  (cytosol)
   Genes: WP_062219705.1

17. Purine-nucleoside phosphorylase (Deoxyadenosine), EC 2.4.2.1
   Deoxyadenosine + Phosphate <-> 2-Deoxy-D-ribose 1-phosphate + Adenine  (cytosol)
   Genes: WP_062218726.1 or WP_062220351.1

18. Deoxyuridine phosphorylase, EC 2.4.2.4
   Deoxyuridine + Phosphate <-> 2-Deoxy-D-ribose 1-phosphate + Uracil  (cytosol)
   Genes: WP_062218726.1 or WP_062219943.1 or WP_062220351.1

19. Purine-nucleoside phosphorylase (Deoxyguanosine), EC 2.4.2.4
   Deoxyguanosine + Phosphate <-> 2-Deoxy-D-ribose 1-phosphate + Guanine  (cytosol)
   Genes: WP_062218726.1 or WP_062220351.1

20. Purine-nucleoside phosphorylase (Deoxyinosine), EC 2.4.2.4
   Deoxyinosine + Phosphate <-> 2-Deoxy-D-ribose 1-phosphate + Hypoxanthine  (cytosol)
   Genes: WP_062218726.1 or WP_062220351.1

21. Thymidine phosphorylase, EC 2.4.2.4
   Phosphate + Thymidine <-> 2-Deoxy-D-ribose 1-phosphate + Thymine  (cytosol)
   Genes: WP_062219943.1

22. Hypoxanthine phosphoribosyltransferase (Hypoxanthine), EC 2.4.2.8
   Hypoxanthine + 5-Phospho-alpha-D-ribose 1-diphosphate -> IMP + Diphosphate  (cytosol)
   Genes: WP_062215570.1 or WP_062218823.1

23. Purine-nucleoside phosphorylase (Inosine), EC 2.4.2.15
   Inosine + Phosphate <-> Hypoxanthine + Alpha-D-Ribose 1-phosphate  (cytosol)
   Genes: WP_062218726.1 or WP_062220351.1

24. Purine-nucleoside phosphorylase (Guanosine), EC 2.4.2.15
   Guanosine + Phosphate <-> Guanine + Alpha-D-Ribose 1-phosphate  (cytosol)
   Genes: WP_062218726.1 or WP_062220351.1

25. Guanine deaminase, EC 3.5.4.3
   Guanine + H+ + H2O -> Ammonium + Xanthine  (cytosol)
   Genes: WP_062216197.1

26. Xanthine dehydrogenase, EC 1.17.1.4
   H2O + NAD+ + Xanthine -> H+ + NADH + Urate  (cytosol)
   Genes: WP_062221208.1 or (WP_062220267.1 and WP_062220269.1)

27. Xanthine phosphoribosyltransferase, EC 2.4.2.8
   5-Phospho-alpha-D-ribose 1-diphosphate + Xanthine -> Diphosphate + Xanthosine 5'-phosphate  (cytosol)
   Genes: WP_062218823.1

28. 5'-nucleotidase (XMP), EC 3.1.3.5
   H2O + Xanthosine 5'-phosphate -> Phosphate + Xanthosine  (cytosol)
   Genes: WP_062220981.1

29. Xanthosine hydrolase, EC 3.2.2.1
   H2O + Xanthosine -> D-Ribose + Xanthine  (cytosol)
   Genes: WP_062218707.1

30. Guanine phosphoribosyltransferase, EC 2.4.2.8
   Guanine + 5-Phospho-alpha-D-ribose 1-diphosphate -> GMP + Diphosphate  (cytosol)
   Genes: WP_062215570.1 or WP_062218823.1

31. Guanylate kinase (GMP:ATP), EC 2.7.4.8
   ATP + GMP <-> ADP + GDP  (cytosol)
   Genes: WP_062215368.1

32. 5'-nucleotidase (GMP), EC 3.1.3.5
   GMP + H2O -> Guanosine + Phosphate  (cytosol)
   Genes: WP_062220981.1

33. Pyrimidine-nucleoside phosphorylase (uracil), EC 2.4.2.3
   Phosphate + Uridine <-> Alpha-D-Ribose 1-phosphate + Uracil  (cytosol)

34. Uracil phosphoribosyltransferase, EC 2.4.2.9
   5-Phospho-alpha-D-ribose 1-diphosphate + Uracil -> Diphosphate + UMP  (cytosol)
   Genes: WP_062219939.1

35. 5'-nucleotidase (UMP), EC 3.1.3.5
   H2O + UMP -> Phosphate + Uridine  (cytosol)
   Genes: WP_062220981.1

36. UMP kinase, EC 2.7.4.4
   ATP + UMP <-> ADP + UDP  (cytosol)
   Genes: WP_062215432.1 or WP_062217120.1

37. ATP amine hydrolysis (spontaneous), EC 3.5.4.18
   ATP + H+ + H2O -> ITP + Ammonium  (cytosol)
   Genes: none (spontaneous)

38. Adentylate kinase (ITP)
   AMP + ITP <-> ADP + IDP  (cytosol)
   Genes: WP_062220447.1

39. Nucleoside-triphosphatase (ITP), EC 3.6.1.5
   H2O + ITP -> H+ + IDP + Phosphate  (cytosol)
   Genes: WP_062216770.1

40. Nucleoside triphosphate pyrophosphorylase (itp), EC 3.6.1.8
   H2O + ITP -> H+ + IMP + Diphosphate  (cytosol)
   Genes: WP_062218142.1

41. Cytosine deaminase, EC 3.5.4.1
   Cytosine + H+ + H2O -> Ammonium + Uracil  (cytosol)
   Genes: WP_062216219.1

42. Cytidylate kinase (CMP), EC 2.7.4.25
   ATP + CMP <-> ADP + CDP  (cytosol)
   Genes: WP_062215432.1 or WP_062217120.1

43. Nucleoside-diphosphate kinase (ATP:CDP), EC 2.7.4.6
   ATP + CDP <-> ADP + CTP  (cytosol)
   Genes: WP_062215058.1 or WP_062220447.1

44. Nucleoside-triphosphatase (CTP), EC 3.6.1.5
   CTP + H2O -> CDP + H+ + Phosphate  (cytosol)
   Genes: WP_062216770.1

45. Ribonucleoside-diphosphate reductase (CDP), EC 1.17.4.1
   CDP + Reduced thioredoxin -> DCDP + H2O + Oxidized thioredoxin  (cytosol)
   Genes: WP_062218078.1 or WP_062218810.1 or WP_062220061.1 or WP_062220251.1

46. Cytidylate kinase (dCMP), EC 2.7.4.25
   ATP + DCMP <-> ADP + DCDP  (cytosol)
   Genes: WP_062215432.1 or WP_062217120.1

47. Nucleoside-diphosphate kinase (ATP:dCDP), EC 2.7.4.6
   ATP + DCDP <-> ADP + DCTP  (cytosol)
   Genes: WP_062215058.1 or WP_062220447.1

48. Nucleoside triphosphate pyrophosphorylase (dctp), EC 3.6.1.65
   DCTP + H2O -> DCMP + H+ + Diphosphate  (cytosol)
   Genes: WP_062216451.1 or WP_062220745.1

49. 5'-nucleotidase (dCMP), EC 3.1.3.89
   DCMP + H2O -> Deoxycytidine + Phosphate  (cytosol)
   Genes: WP_062220981.1

50. Deoxycytidine deaminase, EC 3.5.4.5
   Deoxycytidine + H+ + H2O -> Deoxyuridine + Ammonium  (cytosol)
   Genes: WP_062219947.1

51. Deoxyuridine kinase (ATP:Deoxyuridine), EC 2.7.1.21
   ATP + Deoxyuridine -> ADP + DUMP + H+  (cytosol)
   Genes: WP_062216419.1

52. 5'-nucleotidase (dUMP), EC 3.1.3.89
   DUMP + H2O -> Deoxyuridine + Phosphate  (cytosol)
   Genes: WP_062220981.1

53. Thymidylate synthase, EC 2.1.1.45
   DUMP + 5,10-Methylenetetrahydrofolate -> 7,8-Dihydrofolate + DTMP  (cytosol)
   Genes: WP_062219491.1

54. DTMP kinase, EC 2.7.4.9
   ATP + DTMP <-> ADP + DTDP  (cytosol)
   Genes: WP_062219168.1

55. Nucleoside-diphosphate kinase (ATP:dTDP), EC 2.7.4.6
   ATP + DTDP <-> ADP + DTTP  (cytosol)
   Genes: WP_062215058.1 or WP_062220447.1

56. Nucleoside triphosphate pyrophosphorylase (dttp), EC 3.6.1.19
   DTTP + H2O -> DTMP + H+ + Diphosphate  (cytosol)
   Genes: WP_062220745.1

57. 5'-nucleotidase (dTMP), EC 3.1.3.89
   DTMP + H2O -> Phosphate + Thymidine  (cytosol)
   Genes: WP_062220981.1

58. Thymidine kinase (ATP:thymidine), EC 2.7.1.21
   ATP + Thymidine -> ADP + DTMP + H+  (cytosol)
   Genes: WP_062216419.1

59. Uridylate kinase (dUMP), EC 2.7.4.9
   ATP + DUMP <-> ADP + DUDP  (cytosol)
   Genes: WP_062215432.1 or WP_062217120.1 or WP_062219168.1

60. Nucleoside-diphosphate kinase (ATP:dUDP), EC 2.7.4.6
   ATP + DUDP <-> ADP + DUTP  (cytosol)
   Genes: WP_062215058.1 or WP_062220447.1

61. DUTP diphosphatase, EC 3.6.1.23
   DUTP + H2O -> DUMP + H+ + Diphosphate  (cytosol)
   Genes: WP_062220295.1

62. Nucleoside triphosphate pyrophosphorylase (ctp), EC 3.6.1.8
   CTP + H2O -> CMP + H+ + Diphosphate  (cytosol)
   Genes: WP_062216451.1 or WP_062220745.1

63. Ribonucleoside triphosphate reductase  CTP, EC 1.17.4.2
   CTP + Reduced thioredoxin -> DCTP + H2O + Oxidized thioredoxin  (cytosol)
   Genes: WP_062220993.1

64. Ribonucleoside-triphosphate reductase (CTP) (flavodoxin)
   CTP + Flavodoxin (reduced) - obsolete -> DCTP + H2O + Flavodoxin (oxidized) - obsolete  (cytosol)

65. Diguanylate cyclase
   2 GTP -> 2 Diphosphate + Cyclic diguanosine monophosphate  (cytosol)
   Genes: WP_062215366.1 or WP_062215554.1 or WP_062215953.1 or WP_062216111.1 or WP_062216881.1 or WP_062218171.1 or WP_062219133.1 or WP_082389104.1

66. GTP amine hydrolysis (spontaneous)
   GTP + H+ + H2O -> Ammonium + XTP  (cytosol)
   Genes: none (spontaneous)

67. Nucleoside triphosphate pyrophosphorylase (xtp), EC 3.6.1.66
   H2O + XTP -> H+ + Diphosphate + Xanthosine 5'-phosphate  (cytosol)
   Genes: WP_062218142.1

68. Inosine hydrolase, EC 3.2.2.8
   H2O + Inosine -> Hypoxanthine + D-Ribose  (cytosol)
   Genes: WP_062218707.1

69. Linear diguanylate phosphodiesterase
   H2O + 5-Phosphoguanylyl(3->5)guanosine -> 2 GMP + H+  (cytosol)

70. Nucleoside-diphosphate kinase (ATP:GDP), EC 2.7.4.6
   ATP + GDP <-> ADP + GTP  (cytosol)
   Genes: WP_062215058.1 or WP_062220447.1

71. Nucleoside-diphosphate kinase (ATP:UDP), EC 2.7.4.6
   ATP + UDP <-> ADP + UTP  (cytosol)
   Genes: WP_062215058.1 or WP_062220447.1

72. Nucleoside triphosphate pyrophosphorylase (utp), EC 3.6.1.8
   H2O + UTP -> H+ + Diphosphate + UMP  (cytosol)
   Genes: WP_062220745.1

73. Ribonucleoside triphosphate reductase  UTP, EC 1.17.4.2
   Reduced thioredoxin + UTP -> DUTP + H2O + Oxidized thioredoxin  (cytosol)
   Genes: WP_062220993.1

74. Nicotinate-nucleotide adenylyltransferase, EC 2.7.7.18
   ATP + H+ + Nicotinate D-ribonucleotide <-> Deamino-NAD+ + Diphosphate  (cytosol)
   Genes: WP_062220041.1

75. 5'-nucleotidase (CMP), EC 3.1.3.91
   CMP + H2O -> Cytidine + Phosphate  (cytosol)
   Genes: WP_062220981.1

76. Cytidine deaminase, EC 3.5.4.5
   Cytidine + H+ + H2O -> Ammonium + Uridine  (cytosol)
   Genes: WP_062219947.1

77. 5'-nucleotidase (AMP), EC 3.1.3.5
   AMP + H2O -> Adenosine + Phosphate  (cytosol)
   Genes: WP_062220981.1

78. Adenosine kinase, EC 2.7.1.74
   Adenosine + ATP -> ADP + AMP + H+  (cytosol)
   Genes: WP_062220447.1

79. Nucleoside-triphosphatase (GTP), EC 3.6.5.6
   GTP + H2O -> GDP + H+ + Phosphate  (cytosol)
   Genes: WP_062216770.1

80. Nucleoside triphosphate pyrophosphorylase (gtp), EC 3.6.1.8
   GTP + H2O -> GMP + H+ + Diphosphate  (cytosol)
   Genes: WP_062218221.1 or WP_062220745.1

81. Nucleoside triphosphate pyrophosphorylase (atp), EC 3.6.1.8
   ATP + H2O -> AMP + H+ + Diphosphate  (cytosol)
   Genes: WP_062220745.1

82. Ribonucleoside-diphosphate reductase (ADP), EC 1.17.4.1
   ADP + Reduced thioredoxin -> DADP + H2O + Oxidized thioredoxin  (cytosol)
   Genes: WP_062218078.1 or WP_062218810.1 or WP_062220061.1 or WP_062220251.1

83. Deoxyadenylate kinase, EC 2.7.4.3
   ATP + DAMP <-> ADP + DADP  (cytosol)
   Genes: WP_062218180.1 or WP_062220447.1

84. Nucleoside-diphosphate kinase (ATP:dADP), EC 2.7.4.6
   ATP + DADP <-> ADP + DATP  (cytosol)
   Genes: WP_062215058.1 or WP_062220447.1

85. DATP amine hydrolysis (spontaneous)
   DATP + H+ + H2O -> DITP + Ammonium  (cytosol)
   Genes: none (spontaneous)

86. Nucleoside triphosphate pyrophosphorylase (ditp), EC 3.6.1.66
   DITP + H2O -> DIMP + H+ + Diphosphate  (cytosol)
   Genes: WP_062218142.1

87. 5'-nucleotidase (dIMP)
   DIMP + H2O -> Deoxyinosine + Phosphate  (cytosol)

88. Nucleoside triphosphate pyrophosphorylase (datp), EC 3.6.1.19
   DATP + H2O -> DAMP + H+ + Diphosphate  (cytosol)
   Genes: WP_062220745.1

89. 5'-nucleotidase (dAMP), EC 3.1.3.89
   DAMP + H2O -> Deoxyadenosine + Phosphate  (cytosol)
   Genes: WP_062220981.1

90. Ribonucleoside-diphosphate reductase (GDP), EC 1.17.4.1
   GDP + Reduced thioredoxin -> DGDP + H2O + Oxidized thioredoxin  (cytosol)
   Genes: WP_062218078.1 or WP_062218810.1 or WP_062220061.1 or WP_062220251.1

91. Deoxyguanylate kinase (dGMP:ATP), EC 2.7.4.8
   ATP + DGMP <-> ADP + DGDP  (cytosol)
   Genes: WP_062215368.1

92. Nucleoside-diphosphate kinase (ATP:dGDP), EC 2.7.4.6
   ATP + DGDP <-> ADP + DGTP  (cytosol)
   Genes: WP_062215058.1 or WP_062220447.1

93. Nucleoside triphosphate pyrophosphorylase (dgtp), EC 3.6.1.19
   DGTP + H2O -> DGMP + H+ + Diphosphate  (cytosol)
   Genes: WP_062218221.1 or WP_062220745.1

94. 5'-nucleotidase (dGMP), EC 3.1.3.89
   DGMP + H2O -> Deoxyguanosine + Phosphate  (cytosol)
   Genes: WP_062220981.1

95. Nucleoside triphosphate tripolyhydrolase, EC 3.1.5.1
   DGTP + H2O -> Deoxyguanosine + Inorganic triphosphate  (cytosol)
   Genes: WP_062215003.1

96. Ribonucleoside-diphosphate reductase (UDP), EC 1.17.4.1
   Reduced thioredoxin + UDP -> DUDP + H2O + Oxidized thioredoxin  (cytosol)
   Genes: WP_062218078.1 or WP_062218810.1 or WP_062220061.1 or WP_062220251.1

97. Ribonucleoside triphosphate reductase  ATP, EC 1.17.4.2
   ATP + Reduced thioredoxin -> DATP + H2O + Oxidized thioredoxin  (cytosol)
   Genes: WP_062220993.1

98. Ribonucleoside triphosphate reductase  GTP, EC 1.17.4.2
   GTP + Reduced thioredoxin -> DGTP + H2O + Oxidized thioredoxin  (cytosol)
   Genes: WP_062220993.1

Subsystem: Nucleotide Salvage Pathway